One subsystem of EMBL GEMs Anoxybacillus amylolyticus DSM 15939, a genome-scale metabolic model of Anoxybacillus amylolyticus DSM 15939: 23 reactions and 22 genes.
The model file names no subsystems; reactions are grouped by the subsystem or pathway that their identifiers have in BiGG, VMH, KEGG or MetaCyc, so a group may be only a fragment of its pathway.

1. Acetylornithine deacetylase, EC 3.5.1.14, 3.5.1.16
   N2-Acetyl-L-ornithine + H2O -> Acetate + L Ornithine  (cytosol)

2. N6 acetyl LL 2 6 diaminoheptanedioate amidohydrolase
   H2O + N6 Acetyl LL 2 6 diaminopimelate <-> LL-2,6-Diaminoheptanedioate + Acetate  (cytosol)
   Genes: WP_066323447.1

3. Ornithine carbamoyltransferase, EC 2.1.3.3
   Carbamoyl phosphate + L Ornithine <-> L-Citrulline + H+ + Phosphate  (cytosol)
   Genes: WP_066323268.1

4. Ornithine transaminase, EC 2.6.1.13
   2-Oxoglutarate + L Ornithine -> L-Glutamate + L-Glutamate 5-semialdehyde  (cytosol)
   Genes: WP_066323216.1

5. Acetyl L L diaminopimelate aminotransferase
   L-Glutamate + N Acetyl L 2 amino 6 oxopimelate -> 2-Oxoglutarate + N6 Acetyl LL 2 6 diaminopimelate  (cytosol)
   Genes: WP_066323423.1

6. Histidinol phosphate transaminase, EC 2.6.1.9
   L-Glutamate + 3-(Imidazol-4-yl)-2-oxopropyl phosphate -> 2-Oxoglutarate + H+ + L-Histidinol phosphate  (cytosol)
   Genes: WP_066322803.1 or WP_066325813.1

7. Ornithine transacetylase, EC 2.3.1.35
   N2-Acetyl-L-ornithine + L-Glutamate <-> N-Acetyl-L-glutamate + L Ornithine  (cytosol)
   Genes: WP_066323263.1

8. Tetrahydrodipicolinate acetyltransferase, EC 2.3.1.-, 2.3.1.89
   Acetyl-CoA + H2O + 2,3,4,5-Tetrahydrodipicolinate -> CoA + N Acetyl L 2 amino 6 oxopimelate  (cytosol)
   Genes: WP_066327198.1

9. Arginase, EC 3.5.3.1
   L-Arginine + H2O -> Urea + L Ornithine  (cytosol)
   Genes: WP_066328126.1

10. Dihydroxy acid dehydratase  2 3 dihydroxy 3 methylpentanoate
   (R)-2,3-Dihydroxy-3-methylpentanoate -> H2O + R 2 Oxo 3 methylpentanoate  (cytosol)
   Genes: WP_066324265.1

11. Isoleucine dehydrogenase, EC 1.4.1.20, 1.4.1.9
   H2O + L-Isoleucine + NAD+ <-> H+ + NADH + Ammonium + R 2 Oxo 3 methylpentanoate  (cytosol)
   Genes: WP_066326112.1

12. 2 3 diketo 5 methylthiopentyl 1 phosphate enolase, EC 3.1.3.77, 5.3.2.5
   2,3-diketo-5-methylthio-1-phosphopentane <-> H+ + 2 hydroxy 3 keto 5 methylthiopentenyl 1 phosphate  (cytosol)
   Genes: WP_066323378.1

13. 2 hydroxy 3 keto 5 methylthiopentenyl 1 phosphate phophatase
   H2O + 2 hydroxy 3 keto 5 methylthiopentenyl 1 phosphate -> H+ + Phosphate + 1 2 dihydroxy 3 keto 5 methylthiopentene  (cytosol)
   Genes: WP_084256219.1

14. 3 hydroxyisobutyrate dehydrogenase
   NAD+ + 3-Hydroxy-2-methylpropanoate -> H+ + NADH + 2R 2 Methyl 3 oxopropanoate  (cytosol)

15. Imidazole glycerol 3 phosphate synthase, EC 2.4.2.-, 4.1.3.-, 4.3.2.
   L-Glutamine + 5-[(5-phospho-1-deoxyribulos-1-ylamino)methylideneamino]-1-(5-phosphoribosyl)imidazole-4-carboxamide -> 5-Amino-1-(5-Phospho-D-ribosyl)imidazole-4-carboxamide + D-erythro-1-(Imidazol-4-yl)glycerol 3-phosphate + L-Glutamate + 2 H+  (cytosol)
   Genes: WP_066322805.1

16. Imidazoleglycerol phosphate dehydratase, EC 4.2.1.19
   D-erythro-1-(Imidazol-4-yl)glycerol 3-phosphate + H+ -> H2O + 3-(Imidazol-4-yl)-2-oxopropyl phosphate  (cytosol)
   Genes: WP_066322802.1

17. Imidazolonepropionase, EC 3.5.2, 3.5.2.7
   H2O + 4-Imidazolone-5-propanoate -> N-Formimidoyl-L-glutamate  (cytosol)
   Genes: WP_066323009.1

18. Formimidoylglutamase, EC 3.5.3.8
   H2O + N-Formimidoyl-L-glutamate -> L-Glutamate + Formamide  (cytosol)
   Genes: WP_066323010.1

19. Methylmalonate semialdehyde dehydrogenase  acylating
   CoA + NAD+ + S Methylmalonate semialdehyde -> CO2 + NADH + Propanoyl-CoA  (cytosol)
   Genes: WP_066325365.1

20. Phosphoribosyl AMP cyclohydrolase, EC 3.5.4.19
   H+ + H2O + 1-(5-Phosphoribosyl)-AMP -> 1-(5-Phosphoribosyl)-5-[(5-phosphoribosylamino)methylideneamino]imidazole-4-carboxamide  (cytosol)
   Genes: WP_066322806.1

21. O succinylhomoserine lyase  methanethiol, EC 4.2.99.9
   O-Succinyl-L-homoserine + Methanethiol -> H+ + L-Methionine + Succinate  (cytosol)
   Genes: WP_066323328.1

22. Tryptophanase  L cysteine, EC 4.4.1.1, 4.4.1.28, 4.4.1.8
   L-Cysteine + H2O -> H+ + Hydrogen sulfide + Ammonium + Pyruvate  (cytosol)
   Genes: WP_066326352.1

23. 2 keto 4 methylthiobutyrate transamination
   L-Aspartate + 2-keto-4-methylthiobutyrate -> L-Methionine + Oxaloacetate  (cytosol)
   Genes: WP_066323377.1

Subsystem: Amino acids and related molecules